# DNA replication - Thioalkalivibrio nitratireducens
KEGG pathway tni03030
Organism: Thioalkalivibrio nitratireducens (Prokaryotes > Bacteria > other Gammaproteobacteria > Thioalkalivibrio)
The steps and any description are KEGG's general ones. This genome's genes are matched to them by orthology.
Class: Genetic Information Processing > Replication and repair

A complex network of interacting proteins and enzymes is required for DNA replication. Generally, DNA replication follows a multistep enzymatic pathway. At the DNA replication fork, a DNA helicase (DnaB or MCM complex) precedes the DNA synthetic machinery and unwinds the duplex parental DNA in cooperation with the SSB or RPA. On the leading strand, replication occurs continuously in a 5 to 3 direction, whereas on the lagging strand, DNA replication occurs discontinuously by synthesis and joining of short Okazaki fragments. In prokaryotes, the leading strand replication apparatus consists of a DNA polymerase (pol III core), a sliding clamp (beta), and a clamp loader (gamma delta complex). The DNA primase (DnaG) is needed to form RNA primers. Normally, during replication of the lagging-strand DNA template, an RNA primer is removed either by an RNase H or by the 5 to 3 exonuclease activity of DNA pol I, and the DNA ligase joins the Okazaki fragments. In eukaryotes, three DNA polymerases (alpha, delta, and epsilon) have been identified. DNA primase forms a permanent complex with DNA polymerase alpha. PCNA and RFC function as a clamp and a clamp loader. FEN 1 and RNase H1 remove the RNA from the Okazaki fragments and DNA ligase I joins the DNA.

Genes
  TVNIR_2723: DNA polymerase III epsilon subunit [K02342; EC 2.7.7.7]
  TVNIR_3099: DNA polymerase III epsilon subunit [K02342; EC 2.7.7.7]
  dnaE_[H] (TVNIR_1893): DNA polymerase III alpha subunit [K02337; EC 2.7.7.7]
  dnaX_[H] (TVNIR_0809): DNA polymerase III subunits gamma and tau [K02343; EC 2.7.7.7]
  holB_[H] (TVNIR_1588): DNA polymerase III delta prime subunit [K02341; EC 2.7.7.7]
  holA_[H] (TVNIR_2522): DNA polymerase III delta subunit [K02340; EC 2.7.7.7]
  holC_[H] (TVNIR_3203): DNA polymerase III chi subunit [K02339; EC 2.7.7.7]
  dnaN_[H] (TVNIR_3812): DNA polymerase III beta subunit [K02338; EC 2.7.7.7]
  dnaB_[H] (TVNIR_3256): Replicative DNA helicase [K02314; EC 5.6.2.3]
  dnaG_[H] (TVNIR_3495): DNA primase [K02316; EC 2.7.7.101]
  TVNIR_2102: Putative single stranded DNA-binding protein of prophage [K03111]
  ssb_[H] (TVNIR_2545): Single-stranded DNA-binding protein [K03111]
  rnhA_[H] (TVNIR_2724): Ribonuclease HI [K03469; EC 3.1.26.4]
  rnhB_[H] (TVNIR_1894): Ribonuclease HII [K03470; EC 3.1.26.4]
  TVNIR_3740: DNA polymerase I [K02335; EC 2.7.7.7]
  ligA_[H] (TVNIR_1421): DNA ligase [K01972; EC 6.5.1.2]
